Myo-inositol degradation into D-glucuronate in Verticillium alfalfae VaMs.102

Class: Polyol metabolism. Proteins placed by automatic annotation (unreviewed entries).

Sub-pathway: D-glucuronate from myo-inositol
Step 1 of 1: inositol oxygenase (EC 1.13.99.1). Genes: VDBG_08502 (C9SU81)
  myo-inositol + O2 = D-glucuronate + H2O + H(+) [RHEA:23696]
